Clusters of the STRING functional association network
Organism: Solanum tuberosum

Cellulose synthase, RING-type zinc finger, and Protein of unknown function (DUF616): M0ZVT5_SOLTU, M0ZXJ5_SOLTU, STCESA1, STCESA3, STCESA4, M1AX82_SOLTU, M1AZ21_SOLTU, M1BJW0_SOLTU, STCESA2, M1C369_SOLTU, M1CUD3_SOLTU, M1D1Q8_SOLTU
Cellulose synthase, RING-type zinc finger, and Protein of unknown function (DUF616): STCESA1, STCESA3, M1AX82_SOLTU, M1BJW0_SOLTU, STCESA2
Mixed, incl. ETO1-like, and Microtubule-associated protein 70: M0ZV36_SOLTU, M1AFD0_SOLTU, M1BL37_SOLTU, M1BPC6_SOLTU, M1BRQ6_SOLTU
Post-translational protein targeting to membrane, translocation, and Sec62/Sec63 complex: M0ZS50_SOLTU, M1A9W3_SOLTU, M1ABD9_SOLTU, M1AKC5_SOLTU, M1AQ69_SOLTU, M1B835_SOLTU, M1BR90_SOLTU, M1BWU4_SOLTU, M1CKS0_SOLTU, M1CMI6_SOLTU, M1CRG7_SOLTU, M1DLL0_SOLTU
Translocon complex, and Protein translocase SecE domain superfamily: M1A9W3_SOLTU, M1B835_SOLTU, M1BR90_SOLTU, M1BWU4_SOLTU, M1CKS0_SOLTU, M1CMI6_SOLTU, M1CRG7_SOLTU
RING/Ubox like zinc-binding domain, and Tetrapeptide transporter, OPT1/isp4: M0ZW49_SOLTU, M1BEF9_SOLTU, M1C207_SOLTU, M1C2J4_SOLTU, M1D6K8_SOLTU
Mixed, incl. In StAR and phosphatidylcholine transfer protein, and T-complex 11: M0ZM21_SOLTU, M0ZPP8_SOLTU, M1A5S3_SOLTU, M1A8G3_SOLTU, M1A9V6_SOLTU, M1ACV5_SOLTU, M1AE38_SOLTU, M1B4R1_SOLTU, M1BC28_SOLTU, M1BEK8_SOLTU, M1BEQ5_SOLTU, M1BPW9_SOLTU, M1BPX0_SOLTU, M1C719_SOLTU, M1C857_SOLTU, M1CL67_SOLTU, M1CNN3_SOLTU, M1CQC1_SOLTU, M1CUD5_SOLTU, M1CXK4_SOLTU, M1DTG6_SOLTU
Mixed, incl. AtDRB-like, second double-stranded RNA binding domain, plant, and In StAR and phosphatidylcholine transfer protein: M0ZM21_SOLTU, M0ZPP8_SOLTU, M1A5S3_SOLTU, M1A8G3_SOLTU, M1A9V6_SOLTU, M1AE38_SOLTU, M1B4R1_SOLTU, M1BEK8_SOLTU, M1BEQ5_SOLTU, M1CUD5_SOLTU, M1CXK4_SOLTU
Mixed, incl. MEKHLA domain, and Regulation of cytokinetic process: M0ZM21_SOLTU, M0ZPP8_SOLTU, M1A8G3_SOLTU, M1BEQ5_SOLTU, M1CUD5_SOLTU
Mixed, incl. In StAR and phosphatidylcholine transfer protein, and Auxin efflux carrier, plant type: M1ACV5_SOLTU, M1BC28_SOLTU, M1BPW9_SOLTU, M1BPX0_SOLTU, M1CNN3_SOLTU, M1CQC1_SOLTU, M1DTG6_SOLTU
Mixed, incl. Protein EXORDIUM-like, and MEKHLA domain: M0ZQW2_SOLTU, M1AMG6_SOLTU, M1ASJ0_SOLTU, M1AUU8_SOLTU, M1B285_SOLTU, M1BB80_SOLTU, M1BHK1_SOLTU, M1BKI6_SOLTU, M1BWB1_SOLTU, M1BYW7_SOLTU, M1CAB4_SOLTU, M1CAM8_SOLTU, M1CBA4_SOLTU, M1CVX5_SOLTU, M1CYY6_SOLTU, M1D1C3_SOLTU, M1D1E9_SOLTU, M1D1F0_SOLTU, M1D2N2_SOLTU, M1D528_SOLTU, M1DS56_SOLTU
Mixed, incl. Microtubule-associated protein 70, and Protein EXORDIUM-like: M0ZQW2_SOLTU, M1AMG6_SOLTU, M1BB80_SOLTU, M1BKI6_SOLTU, M1BYW7_SOLTU, M1CBA4_SOLTU, M1CVX5_SOLTU, M1D1C3_SOLTU, M1D1E9_SOLTU, M1D1F0_SOLTU, M1D528_SOLTU
Mixed, incl. Protein EXORDIUM-like, and Glycosyltransferase 34: M1BB80_SOLTU, M1BKI6_SOLTU, M1CBA4_SOLTU, M1CVX5_SOLTU, M1D1C3_SOLTU, M1D1E9_SOLTU
Mixed, incl. MEKHLA domain, and Zinc finger protein WIP: M1AUU8_SOLTU, M1B285_SOLTU, M1BHK1_SOLTU, M1BWB1_SOLTU, M1CAB4_SOLTU, M1DS56_SOLTU
SH3 domain, and Dynamin GTPase effector domain: M0ZH30_SOLTU, M0ZTT6_SOLTU, M0ZTZ3_SOLTU, M0ZU91_SOLTU, M1A9Y8_SOLTU
Mixed, incl. WAX2 C-terminal domain, and RING/Ubox like zinc-binding domain: M0ZN25_SOLTU, M0ZQX5_SOLTU, M0ZU81_SOLTU, M1A3F7_SOLTU, M1AFU6_SOLTU, M1AIV3_SOLTU, M1BPP7_SOLTU, M1C798_SOLTU, M1C799_SOLTU, M1CZ81_SOLTU, M1CZL6_SOLTU, M1D7C0_SOLTU, STH-2
Mixed, incl. Barwin domain, and WAX2 C-terminal domain: M1A3F7_SOLTU, M1AFU6_SOLTU, M1AIV3_SOLTU, M1BPP7_SOLTU, M1CZL6_SOLTU, STH-2
Mixed, incl. Ion transport protein, and Zinc finger, SIAH-type: M0ZH17_SOLTU, M0ZIH1_SOLTU, M0ZM31_SOLTU, M0ZNC9_SOLTU, M0ZVM3_SOLTU, M0ZY86_SOLTU, M0ZYU2_SOLTU, M0ZZ22_SOLTU, Pcp1, M1A8R2_SOLTU, M1A9Y7_SOLTU, M1ADI4_SOLTU, M1AE97_SOLTU, M1AER7_SOLTU, M1AID1_SOLTU, M1AIM2_SOLTU, M1BB90_SOLTU, M1BDZ5_SOLTU, M1BMM6_SOLTU, M1BQ97_SOLTU, M1BQC3_SOLTU, M1BR75_SOLTU, M1BUT6_SOLTU, M1BZN2_SOLTU, CDPK2, M1C673_SOLTU, M1C6F4_SOLTU, M1C6R4_SOLTU, M1C913_SOLTU, M1CAA5_SOLTU, M1CJH5_SOLTU, M1CMF8_SOLTU, M1CRK1_SOLTU, M1CRQ6_SOLTU, M1CW12_SOLTU, M1D5F6_SOLTU, M1DGA2_SOLTU
Mixed, incl. Ion transport protein, and Leucine rich repeat 4: M0ZIH1_SOLTU, M0ZM31_SOLTU, M0ZVM3_SOLTU, M0ZY86_SOLTU, M1A8R2_SOLTU, M1ADI4_SOLTU, M1AE97_SOLTU, M1AID1_SOLTU, M1BB90_SOLTU, M1BQC3_SOLTU, M1BR75_SOLTU, M1BUT6_SOLTU, M1BZN2_SOLTU, CDPK2, M1C673_SOLTU, M1C6F4_SOLTU, M1C913_SOLTU, M1CAA5_SOLTU, M1CJH5_SOLTU, M1CMF8_SOLTU, M1CRK1_SOLTU, M1CRQ6_SOLTU, M1CW12_SOLTU, M1DGA2_SOLTU
Ion transport protein, and Leucine rich repeat 4: M0ZIH1_SOLTU, M0ZM31_SOLTU, M1A8R2_SOLTU, M1ADI4_SOLTU, M1BB90_SOLTU, M1BQC3_SOLTU, M1BR75_SOLTU, M1BUT6_SOLTU, M1BZN2_SOLTU, M1C673_SOLTU, M1C6F4_SOLTU, M1CAA5_SOLTU, M1CJH5_SOLTU, M1CMF8_SOLTU, M1CRK1_SOLTU, M1CRQ6_SOLTU, M1CW12_SOLTU, M1DGA2_SOLTU
Ion transport protein, and Leucine rich repeat 4: M0ZIH1_SOLTU, M1ADI4_SOLTU, M1BB90_SOLTU, M1BQC3_SOLTU, M1BR75_SOLTU, M1BUT6_SOLTU, M1C6F4_SOLTU, M1CAA5_SOLTU, M1CJH5_SOLTU, M1CMF8_SOLTU, M1CRK1_SOLTU, M1CRQ6_SOLTU, M1DGA2_SOLTU
cAMP binding, and MAPK signaling pathway - plant: M0ZIH1_SOLTU, M1ADI4_SOLTU, M1BUT6_SOLTU, M1C6F4_SOLTU, M1CAA5_SOLTU, M1CJH5_SOLTU
Zinc finger, SIAH-type, and Protein indeterminate-domain 1-16: M0ZH17_SOLTU, M0ZNC9_SOLTU, M0ZYU2_SOLTU, M0ZZ22_SOLTU, Pcp1, M1AER7_SOLTU, M1AIM2_SOLTU, M1BDZ5_SOLTU, M1BMM6_SOLTU, M1BQ97_SOLTU, M1C6R4_SOLTU, M1D5F6_SOLTU
Zinc finger, SIAH-type, and BPM, C-terminal: M0ZNC9_SOLTU, M0ZZ22_SOLTU, M1AER7_SOLTU, M1AIM2_SOLTU, M1C6R4_SOLTU, M1D5F6_SOLTU
Mixed, incl. Xylan biosynthetic process, and Xylem development: LOC102593826, M0ZHE6_SOLTU, M0ZHW1_SOLTU, M0ZJX9_SOLTU, M0ZKG3_SOLTU, M0ZM78_SOLTU, M0ZMY3_SOLTU, M0ZNF5_SOLTU, M0ZUG5_SOLTU, M0ZWX3_SOLTU, M0ZX57_SOLTU, M0ZZG4_SOLTU, M1A3N3_SOLTU, M1A517_SOLTU, M1A7G6_SOLTU, M1ABG8_SOLTU, M1ADX8_SOLTU, M1ADX9_SOLTU, M1AG84_SOLTU, M1AHS2_SOLTU, M1AJS5_SOLTU, M1ALK7_SOLTU, M1AMJ7_SOLTU, M1ARZ5_SOLTU, M1ASL3_SOLTU, M1AUN5_SOLTU, M1AVV2_SOLTU, M1AYU8_SOLTU, Pglcat8, M1B1C9_SOLTU, M1B4Z8_SOLTU, M1B4Z9_SOLTU, M1B5H7_SOLTU, M1BEP5_SOLTU, M1BES7_SOLTU, M1BLG8_SOLTU, M1BMZ8_SOLTU, M1BMZ9_SOLTU, M1BNK8_SOLTU, M1C3C5_SOLTU, M1C5I6_SOLTU, M1C8U4_SOLTU, M1CA00_SOLTU, M1CC57_SOLTU, M1CE35_SOLTU, M1CEH8_SOLTU, M1CFS7_SOLTU, M1CGN5_SOLTU, M1CRI1_SOLTU, M1CWU9_SOLTU, M1CZ97_SOLTU, M1D268_SOLTU, M1DDW8_SOLTU, M1DFM9_SOLTU
Xylan biosynthetic process, and COBRA, plant: LOC102593826, M0ZHW1_SOLTU, M0ZKG3_SOLTU, M0ZM78_SOLTU, M0ZMY3_SOLTU, M0ZNF5_SOLTU, M0ZWX3_SOLTU, M0ZX57_SOLTU, M0ZZG4_SOLTU, M1A7G6_SOLTU, M1ADX8_SOLTU, M1ADX9_SOLTU, M1AG84_SOLTU, M1AHS2_SOLTU, M1AJS5_SOLTU, M1ALK7_SOLTU, M1AMJ7_SOLTU, M1ARZ5_SOLTU, Pglcat8, M1B1C9_SOLTU, M1B5H7_SOLTU, M1BEP5_SOLTU, M1BLG8_SOLTU, M1BMZ8_SOLTU, M1BMZ9_SOLTU, M1BNK8_SOLTU, M1C3C5_SOLTU, M1C8U4_SOLTU, M1CA00_SOLTU, M1CC57_SOLTU, M1CE35_SOLTU, M1CEH8_SOLTU, M1CFS7_SOLTU, M1CRI1_SOLTU, M1CZ97_SOLTU, M1D268_SOLTU, M1DFM9_SOLTU
Xylan biosynthetic process, and COBRA, plant: LOC102593826, M0ZHW1_SOLTU, M0ZKG3_SOLTU, M0ZMY3_SOLTU, M0ZNF5_SOLTU, M0ZWX3_SOLTU, M0ZX57_SOLTU, M0ZZG4_SOLTU, M1A7G6_SOLTU, M1ADX8_SOLTU, M1ADX9_SOLTU, M1AG84_SOLTU, M1AHS2_SOLTU, M1AJS5_SOLTU, M1AMJ7_SOLTU, M1ARZ5_SOLTU, Pglcat8, M1B1C9_SOLTU, M1B5H7_SOLTU, M1BEP5_SOLTU, M1BLG8_SOLTU, M1BMZ8_SOLTU, M1BMZ9_SOLTU, M1BNK8_SOLTU, M1C3C5_SOLTU, M1CA00_SOLTU, M1CC57_SOLTU, M1CE35_SOLTU, M1CEH8_SOLTU, M1CFS7_SOLTU, M1CRI1_SOLTU, M1D268_SOLTU
Mixed, incl. Glucuronoxylan metabolic process, and Polysaccharide biosynthesis: M0ZHW1_SOLTU, M0ZKG3_SOLTU, M0ZMY3_SOLTU, M0ZNF5_SOLTU, M0ZWX3_SOLTU, M0ZZG4_SOLTU, M1A7G6_SOLTU, M1ADX9_SOLTU, M1AJS5_SOLTU, M1AMJ7_SOLTU, M1ARZ5_SOLTU, Pglcat8, M1B5H7_SOLTU, M1BEP5_SOLTU, M1BLG8_SOLTU, M1BNK8_SOLTU, M1C3C5_SOLTU, M1CA00_SOLTU, M1CC57_SOLTU, M1CE35_SOLTU, M1CEH8_SOLTU, M1CFS7_SOLTU, M1CRI1_SOLTU, M1D268_SOLTU
Mixed, incl. Glucuronoxylan metabolic process, and COBRA, plant: M0ZHW1_SOLTU, M0ZKG3_SOLTU, M0ZMY3_SOLTU, M0ZNF5_SOLTU, M0ZWX3_SOLTU, M0ZZG4_SOLTU, M1A7G6_SOLTU, M1ADX9_SOLTU, M1AJS5_SOLTU, M1ARZ5_SOLTU, M1B5H7_SOLTU, M1BEP5_SOLTU, M1BLG8_SOLTU, M1BNK8_SOLTU, M1CA00_SOLTU, M1CFS7_SOLTU, M1CRI1_SOLTU
Mixed, incl. COBRA, plant, and Cellulose synthase, RING-type zinc finger: M0ZKG3_SOLTU, M0ZMY3_SOLTU, M0ZNF5_SOLTU, M0ZWX3_SOLTU, M0ZZG4_SOLTU, M1AJS5_SOLTU, M1ARZ5_SOLTU, M1BNK8_SOLTU, M1CA00_SOLTU, M1CRI1_SOLTU
Cellulose synthase, RING-type zinc finger, and Glycosyltransferase family 43: M0ZNF5_SOLTU, M0ZWX3_SOLTU, M1ARZ5_SOLTU, M1CA00_SOLTU, M1CRI1_SOLTU
Glucuronoxylan metabolic process: M0ZHW1_SOLTU, M1A7G6_SOLTU, M1ADX9_SOLTU, M1BEP5_SOLTU, M1CFS7_SOLTU
Xyloglucan biosynthetic process, and Glucuronoxylan metabolic process: M1AMJ7_SOLTU, Pglcat8, M1C3C5_SOLTU, M1CEH8_SOLTU, M1D268_SOLTU
Mixed, incl. Kinesin-like protein KIF11-like, kinesin motor domain, and Procambium histogenesis: LOC102593826, M0ZX57_SOLTU, M1ADX8_SOLTU, M1AG84_SOLTU, M1AHS2_SOLTU, M1B1C9_SOLTU
Mixed, incl. Xylem development, and Protein of unknown function (DUF502): M0ZHE6_SOLTU, M0ZJX9_SOLTU, M0ZUG5_SOLTU, M1A3N3_SOLTU, M1A517_SOLTU, M1ABG8_SOLTU, M1ASL3_SOLTU, M1AUN5_SOLTU, M1AVV2_SOLTU, M1AYU8_SOLTU, M1B4Z8_SOLTU, M1B4Z9_SOLTU, M1BES7_SOLTU, M1C5I6_SOLTU, M1CGN5_SOLTU, M1CWU9_SOLTU, M1DDW8_SOLTU
Oligosaccharyltransferase complex, and Translocon-associated protein beta (TRAPB): M0ZH95_SOLTU, M0ZMX8_SOLTU, M0ZPP1_SOLTU, M0ZZF4_SOLTU, M1AC79_SOLTU, M1AHM2_SOLTU, M1ALV3_SOLTU, M1AN00_SOLTU, M1APJ3_SOLTU, M1B6P4_SOLTU, M1B9N6_SOLTU, M1BL40_SOLTU, M1BRB3_SOLTU, M1BSN9_SOLTU, M1C511_SOLTU, M1C861_SOLTU
Mixed, incl. ADF/Cofilin, and Xylem development: M0ZJX9_SOLTU, M1ABG8_SOLTU, M1B4Z8_SOLTU, M1B4Z9_SOLTU, M1CGN5_SOLTU, M1DDW8_SOLTU
Mixed, incl. Protein of unknown function (DUF502), and NAC domain-containing protein SOG1-like: M0ZHE6_SOLTU, M1AUN5_SOLTU, M1AYU8_SOLTU, M1BES7_SOLTU, M1CWU9_SOLTU
Mixed, incl. Beta-glucuronosyltransferase GlcAT14A/B/C, and Signal-anchor: M0ZGE3_SOLTU, M0ZHT2_SOLTU, M0ZKV9_SOLTU, M0ZLX2_SOLTU, M0ZMW4_SOLTU, M0ZPC9_SOLTU, EXPA7, M1A1U5_SOLTU, M1A9R3_SOLTU, M1ABT1_SOLTU, M1ACP0_SOLTU, M1AHN3_SOLTU, M1ALT7_SOLTU, M1ARP3_SOLTU, M1ARP4_SOLTU, M1AUE5_SOLTU, M1AWD2_SOLTU, M1AWT5_SOLTU, M1AWT7_SOLTU, B13G_26, M1AYU1_SOLTU, M1AZJ7_SOLTU, M1BIJ4_SOLTU, M1BJB6_SOLTU, M1BJD0_SOLTU, M1BJN1_SOLTU, M1BPK1_SOLTU, M1BPZ9_SOLTU, M1BVC9_SOLTU, M1BW57_SOLTU, M1C1I1_SOLTU, M1C2E8_SOLTU, M1C8R1_SOLTU, M1C8Z0_SOLTU, M1CA62_SOLTU, M1CDN0_SOLTU, M1CKV2_SOLTU, M1CL20_SOLTU, M1CNK5_SOLTU, M1CNK6_SOLTU, M1CNN1_SOLTU, M1CNS3_SOLTU, M1CRM8_SOLTU, M1CY78_SOLTU, M1CYM3_SOLTU, M1CZI6_SOLTU, M1CZJ5_SOLTU, M1CZQ2_SOLTU, M1CZT3_SOLTU, M1D3V0_SOLTU, M1D6D6_SOLTU, M1DBH2_SOLTU, ADH2
Mixed, incl. BTB/Kelch-associated, and Neprosin activation peptide: M0ZGE3_SOLTU, M0ZHT2_SOLTU, M0ZKV9_SOLTU, M0ZMW4_SOLTU, EXPA7, M1A9R3_SOLTU, M1ACP0_SOLTU, M1ALT7_SOLTU, M1ARP3_SOLTU, M1ARP4_SOLTU, M1AUE5_SOLTU, M1AWD2_SOLTU, M1AWT5_SOLTU, M1AWT7_SOLTU, M1BJD0_SOLTU, M1BJN1_SOLTU, M1BPK1_SOLTU, M1BPZ9_SOLTU, M1C2E8_SOLTU, M1C8R1_SOLTU, M1CA62_SOLTU, M1CKV2_SOLTU, M1CL20_SOLTU, M1CNN1_SOLTU, M1CZI6_SOLTU, M1CZQ2_SOLTU, M1CZT3_SOLTU, M1D3V0_SOLTU, M1D6D6_SOLTU
